Organism: Algoriphagus hitonicola. Proteins placed by automatic annotation (unreviewed entries).

Member: ribonucleoside-diphosphate reductase (EC 1.17.4.1). Genes: SAMN04487988_108173 (A0A1I2V2W3)
  a 2'-deoxyribonucleoside 5'-diphosphate + [thioredoxin]-disulfide + H2O = a ribonucleoside 5'-diphosphate + [thioredoxin]-dithiol [RHEA:23252]
Other members. Genes: SAMN04487988_108174 (A0A1I2V2Z3)

Pathway: DNA replication (genetic information processing) in Algoriphagus hitonicola.
